Lipid metabolism > lipid degradation > phospholipase activities > phospholipase A1 activities > phospholipase A1 (PC-PLA1)
Amborella trichopoda, MapMan bin assignment (PLAZA 5.0)

Identifier: 5.7.2.1.1
Parent bin: Lipid metabolism > lipid degradation > phospholipase activities > phospholipase A1 activities

Genes assigned to this bin (10):
ATR0057G053 ATR0057G125 ATR0564G027 ATR0602G152 ATR0749G101 ATR0782G028 ATR0782G127 ATR0782G143 ATR0782G195 ATR0824G234
